# Amino acid metabolism > amino acid degradation > branched-chain amino acids > acyl-CoA dehydrogenase oxidation > ETF electron transfer flavoprotein heterodimer

Organism: Spirodela polyrhiza
Source: MapMan bin assignment (MapMan store resource 545)

Amino acid metabolism > amino acid degradation > branched-chain amino acids > acyl-CoA dehydrogenase oxidation > ETF electron transfer flavoprotein heterodimer > subunit alpha (1):
spipo3g0038200

Amino acid metabolism > amino acid degradation > branched-chain amino acids > acyl-CoA dehydrogenase oxidation > ETF electron transfer flavoprotein heterodimer > subunit beta (1):
- spipo1g0023300

Identifier: 4.6.7.8.1
Parent bin: Amino acid metabolism > amino acid degradation > branched-chain amino acids > acyl-CoA dehydrogenase oxidation
Child terms with annotated genes: Amino acid metabolism > amino acid degradation > branched-chain amino acids > acyl-CoA dehydrogenase oxidation > ETF electron transfer flavoprotein heterodimer > subunit alpha (1); Amino acid metabolism > amino acid degradation > branched-chain amino acids > acyl-CoA dehydrogenase oxidation > ETF electron transfer flavoprotein heterodimer > subunit beta (1)
